Organism: Capsicum annuum
Source: MapMan bin assignment (PLAZA 5.0)

Genes assigned to this bin (1):
- CAN.G809.42

MapMan bin: RNA processing > organelle machinery > RNA modification > C-to-U RNA editing > PPR-type RNA editing factor activities > RNA editing factor (OTP84)
Identifier: 16.11.3.3.4.49
Parent bin: RNA processing > organelle machinery > RNA modification > C-to-U RNA editing > PPR-type RNA editing factor activities
